MapMan bin: Solute transport > carrier-mediated transport > APC superfamily > SulP family > molybdate transporter (MOT)
Species: Oryza brachyantha
Database: MapMan bin assignment (PLAZA 5.0)
Identifier: 24.2.3.1.2
Parent bin: Solute transport > carrier-mediated transport > APC superfamily > SulP family

Genes assigned to this bin (2):
- LOC102705670 (molybdate transporter 2)
- OB08G10150
